Organism: Helianthus annuus
Source: MapMan bin assignment (PLAZA 5.0)

Genes assigned to this bin (1):
- HanXRQChr12g0363161

MapMan bin: Multi-process regulation > RAM (Regulation of Ace2 and Morphogenesis) signalling > protein kinase component (SIK1)
Identifier: 27.12.3
Parent bin: Multi-process regulation > RAM (Regulation of Ace2 and Morphogenesis) signalling
